EMBL GEMs bacterium A37T11: Nucleotide Metabolism
Organism: bacterium A37T11
3 reactions and 3 genes.
The model file names no subsystems; reactions are grouped by the subsystem or pathway that their identifiers have in BiGG, VMH, KEGG or MetaCyc, so a group may be only a fragment of its pathway.

1. Adenylate kinase (Inorganic triphosphate), EC 2.7.4.3
   AMP + Inorganic triphosphate ⇌ ADP + Diphosphate  (cytosol)
   Genes: WP_092392335.1

2. CTP synthase  NH3, EC 6.3.4.2
   ATP + Ammonium + UTP → ADP + CTP + 2 H+ + Phosphate  (cytosol)
   Genes: WP_092394487.1

3. 5-Methylcytosine aminohydrolase, EC 3.5.4.1
   H+ + H2O + 5-Methylcytosine ⇌ Ammonium + Thymine  (cytosol)
   Genes: WP_092390156.1

Genes: WP_092392335.1, WP_092394487.1, WP_092390156.1